Organism: Burkholderia mayonis. Proteins placed by automatic annotation (unreviewed entries).

Sub-pathway: (R)-pantoate from 3-methyl-2-oxobutanoate
Step 1 of 2: 3-methyl-2-oxobutanoate hydroxymethyltransferase (EC 2.1.2.11). Genes: panB (WS70_03590, A0A1B4FBG0)
  (6R)-5,10-methylene-5,6,7,8-tetrahydrofolate + 3-methyl-2-oxobutanoate + H2O = 2-dehydropantoate + (6S)-5,6,7,8-tetrahydrofolate [RHEA:11824]
Step 2 of 2: 2-dehydropantoate 2-reductase (EC 1.1.1.169). Genes: WS70_04415 (A0A1B4FC13), WS70_07325 (A0A1B4FDB3), WS70_04210 (A0A1B4FIF7)
  (R)-pantoate + NADP(+) = 2-dehydropantoate + NADPH + H(+) [RHEA:16233]

Sub-pathway: beta-alanine from L-aspartate
Step 1 of 1: aspartate 1-decarboxylase (EC 4.1.1.11). Genes: panD (WS70_04900, A0A1B4G4W7)
  L-aspartate + H(+) = beta-alanine + CO2 [RHEA:19497]

Sub-pathway: (R)-pantothenate from (R)-pantoate and beta-alanine
Step 1 of 1: pantoate--beta-alanine ligase (AMP-forming) (EC 6.3.2.1). Genes: panC (WS70_04905, A0A1B4FIE1)
  (R)-pantoate + beta-alanine + ATP = (R)-pantothenate + AMP + diphosphate + H(+) [RHEA:10912]

Pathway: (R)-pantothenate biosynthesis (cofactor biosynthesis) in Burkholderia mayonis.
